Propanoate metabolism - Wujia chipingensis
KEGG pathway wcp00640
Organism: Wujia chipingensis (Prokaryotes > Bacteria > Clostridia > Wujia)
Projected from a reference pathway through KEGG orthologs, so not all of it need apply to this organism.
Class: Metabolism > Carbohydrate metabolism

## Reactions
  Propanoyl-CoA <=> Propenoyl-CoA. Electron-transferring flavoprotein + Propanoyl-CoA <=> Reduced electron-transferring flavoprotein + Propenoyl-CoA (R04432, EC 1.3.8.1). Catalysed by butyryl-CoA dehydrogenase: H9Q76_05245.
  Propanoyl-CoA => 2-Oxobutanoate. 2 Oxidized ferredoxin + 2-Oxobutanoate + CoA <=> 2 Reduced ferredoxin + Propanoyl-CoA + CO2 + 2 H+ (R01199, EC 1.2.7.1). Catalysed by pyruvate ferredoxin oxidoreductase alpha subunit: porA (H9Q76_03260); pyruvate ferredoxin oxidoreductase beta subunit: H9Q76_03255; pyruvate ferredoxin oxidoreductase delta subunit: H9Q76_03265; pyruvate ferredoxin oxidoreductase gamma subunit: H9Q76_03270.
  Propanoyl phosphate <=> Propanoyl-CoA. Propanoyl-CoA + Orthophosphate <=> Propanoyl phosphate + CoA (R00921, EC 2.3.1.8). Catalysed by phosphate acetyltransferase: pta (H9Q76_06400).
  2-Oxobutanoate <=> Propanoyl-CoA. 2-Oxobutanoate + CoA <=> Propanoyl-CoA + Formate (R06987, EC 2.3.1.54). Catalysed by formate C-acetyltransferase: pflB (H9Q76_09405).
  Propanoate <=> Propanoyl phosphate. ATP + Propanoate <=> ADP + Propanoyl phosphate (R01353, EC 2.7.2.1). Catalysed by acetate kinase: H9Q76_06405.
  Acetyl-CoA => Malonyl-CoA. ATP + Acetyl-CoA + HCO3- <=> ADP + Orthophosphate + Malonyl-CoA (R00742, EC 6.4.1.2). Catalysed by acetyl-CoA carboxylase carboxyl transferase subunit alpha: H9Q76_07660; acetyl-CoA carboxylase carboxyl transferase subunit beta: H9Q76_07665.
  2-Hydroxybutanoic acid <=> 2-Oxobutanoate. 2-Hydroxybutanoic acid + NAD+ <=> 2-Oxobutanoate + NADH + H+ (R01000, EC 1.1.1.27). Catalysed by L-lactate dehydrogenase: H9Q76_10950.
  Glycerone phosphate => Methylglyoxal. Glycerone phosphate <=> Methylglyoxal + Orthophosphate (R01016, EC 4.2.3.3). Catalysed by methylglyoxal synthase: H9Q76_06730.
  Propane-1,2-diol <=> (S)-Lactaldehyde. Propane-1,2-diol + NAD+ <=> (S)-Lactaldehyde + NADH + H+ (R02257, EC 1.1.1.77). Catalysed by lactaldehyde reductase: fucO (H9Q76_09970).
